Pathway: Flagellar assembly - Pseudomonas luteola
KEGG pathway plul02040
Organism: Pseudomonas luteola (Prokaryotes > Bacteria > other Gammaproteobacteria > Pseudomonas)
Genes are placed on KEGG's reference pathway by orthology. The organism may not use every step.
Class: Cellular Processes > Cell motility

[Genes]
- fliE (FOB45_17390): flagellar hook-basal body complex protein FliE [K02408]
- fliF (FOB45_17385): flagellar basal body M-ring protein FliF [K02409]
- fliG (FOB45_17380): flagellar motor switch protein FliG [K02410]
- fliH (FOB45_17375): flagellar assembly protein FliH [K02411]
- fliI (FOB45_17370): flagellar protein export ATPase FliI [K02412; EC 7.4.2.8]
- fliJ (FOB45_17365): flagella biosynthesis chaperone FliJ [K02413]
- FOB45_17355: flagellar hook-length control protein FliK [K02414]
- fliL (FOB45_17350): flagellar basal body-associated protein FliL [K02415]
- fliL (FOB45_23495): flagellar basal body-associated protein FliL [K02415]
- fliM (FOB45_17345): flagellar motor switch protein FliM [K02416]
- fliN (FOB45_17340): flagellar motor switch protein FliN [K02417]
- fliO (FOB45_17335): flagellar biosynthetic protein FliO [K02418]
- fliP (FOB45_17330): flagellar type III secretion system pore protein FliP [K02419]
- fliQ (FOB45_17325): flagellar biosynthesis protein FliQ [K02420]
- fliR (FOB45_17320): flagellar type III secretion system protein FliR [K02421]
- flhA (FOB45_17305): flagellar biosynthesis protein FlhA [K02400]
- flhB (FOB45_17315): flagellar type III secretion system protein FlhB [K02401]
- flgA (FOB45_17630): flagellar basal body P-ring formation protein FlgA [K02386]
- flgB (FOB45_17615): flagellar basal body rod protein FlgB [K02387]
- flgC (FOB45_17610): flagellar basal body rod protein FlgC [K02388]
- flgD (FOB45_17605): flagellar hook assembly protein FlgD [K02389]
- FOB45_17600: flagellar hook protein FlgE [K02390]
- flgF (FOB45_17595): flagellar basal-body rod protein FlgF [K02391]
- flgG (FOB45_17590): flagellar basal-body rod protein FlgG [K02392]
- flgH (FOB45_17585): flagellar basal body L-ring protein FlgH [K02393]
- FOB45_17580: flagellar basal body P-ring protein FlgI [K02394]
- flgJ (FOB45_17575): flagellar assembly peptidoglycan hydrolase FlgJ [K02395]
- flgK (FOB45_17570): flagellar hook-associated protein FlgK [K02396]
- FOB45_17565: flagellar hook-associated protein 3 [K02397]
- FOB45_17900: OmpA family protein [K21218]
- FOB45_17540: flagellin [K02406]
- FOB45_17550: flagellin [K02406]
- FOB45_17560: flagellin [K02406]
- fliD (FOB45_17535): flagellar filament capping protein FliD [K02407]
- fliS (FOB45_17530): flagellar export chaperone FliS [K02422]
- FOB45_17525: flagellar protein FliT [K02423]
- FOB45_17265: flagellar motor protein [K02556]
- motA (FOB45_22435): flagellar motor stator protein MotA [K02556]
- motD (FOB45_17260): flagellar motor protein MotD [K02557]
- motB (FOB45_22430): flagellar motor protein MotB [K02557]
- flgM (FOB45_17635): flagellar biosynthesis anti-sigma factor FlgM [K02398]
- FOB45_17640: flagellar protein FlgN [K02399]
- tcyJ (FOB45_15270): cystine ABC transporter substrate-binding protein [K02424]
- rpoD (FOB45_27090): RNA polymerase sigma factor RpoD [K03086]
- FOB45_17520: sigma-54-dependent Fis family transcriptional regulator [K10941]
- FOB45_20570: RNA polymerase factor sigma-54 [K03092]
- FOB45_17510: sigma-54-dependent Fis family transcriptional regulator [K10943]
- FOB45_17290: RNA polymerase sigma factor FliA [K02405]
